AMP biosynthesis via salvage pathway in Saccharothrix violaceirubra

Class: Purine metabolism. Proteins placed by automatic annotation (unreviewed entries).

Sub-pathway: AMP from ADP
Step 1 of 1: adenylate kinase (EC 2.7.4.3). Genes: adk (F4559_000264, A0A7W7SXR5)
  AMP + ATP = 2 ADP [RHEA:12973]

Sub-pathway: AMP from adenine
Step 1 of 1: adenine phosphoribosyltransferase (EC 2.4.2.7). Genes: apt (F4559_004551, A0A7W7T5Y8)
  AMP + diphosphate = 5-phospho-alpha-D-ribose 1-diphosphate + adenine [RHEA:16609]
